EMBL GEMs Tetrasphaera japonica T1 X7: Threonine and Lysine Metabolism
Organism: Tetrasphaera japonica T1 X7
14 reactions and 21 genes.
The model file names no subsystems; reactions are grouped by the subsystem or pathway that their identifiers have in BiGG, VMH, KEGG or MetaCyc, so a group may be only a fragment of its pathway.

1. Aspartate kinase (ASPK), EC 2.7.2.4
   L-Aspartate + ATP <-> 4-Phospho-L-aspartate + ADP  (cytosol)
   Genes: WP_048555157.1

2. Aspartate-semialdehyde dehydrogenase (ASAD), EC 1.2.1.11
   L-Aspartate 4-semialdehyde + Nicotinamide adenine dinucleotide phosphate + Phosphate <-> 4-Phospho-L-aspartate + H+ + Nicotinamide adenine dinucleotide phosphate - reduced  (cytosol)
   Genes: WP_048555159.1 or WP_083455066.1

3. L-allo-threonine dehydrogenase (ATHRDHr), EC 1.1.1.381
   L-Allo-threonine + Nicotinamide adenine dinucleotide phosphate <-> L-2-Amino-3-oxobutanoate + H+ + Nicotinamide adenine dinucleotide phosphate - reduced  (cytosol)

4. Homoserine dehydrogenase (NADPH) (HSDy), EC 1.1.1.3
   L-Homoserine + Nicotinamide adenine dinucleotide phosphate <-> L-Aspartate 4-semialdehyde + H+ + Nicotinamide adenine dinucleotide phosphate - reduced  (cytosol)
   Genes: WP_048553369.1

5. Dihydrodipicolinate synthase (DHDPS)
   L-Aspartate 4-semialdehyde + Pyruvate -> 2,3-Dihydrodipicolinate + H+ + 2 H2O  (cytosol)
   Genes: WP_048549958.1 or WP_048551726.1 or WP_048553201.1 or WP_048556180.1

6. Dihydrodipicolinate reductase (NADPH) (DHDPRy), EC 1.3.1.26
   2,3-Dihydrodipicolinate + H+ + Nicotinamide adenine dinucleotide phosphate - reduced -> Nicotinamide adenine dinucleotide phosphate + 2,3,4,5-Tetrahydrodipicolinate  (cytosol)
   Genes: WP_048553211.1

7. Tetrahydrodipicolinate succinylase (THDPS), EC 2.3.1.117
   H2O + Succinyl-CoA + 2,3,4,5-Tetrahydrodipicolinate -> Coenzyme A + N-Succinyl-2-L-amino-6-oxoheptanedioate  (cytosol)
   Genes: WP_048552872.1 or WP_048554590.1

8. Succinyldiaminopimelate transaminase (SDPTA), EC 2.6.1.17
   2-Oxoglutarate + N-Succinyl-LL-2,6-diaminoheptanedioate <-> L-Glutamate + N-Succinyl-2-L-amino-6-oxoheptanedioate  (cytosol)
   Genes: WP_048552993.1 or WP_048554586.1

9. Homoserine kinase (HSK), EC 2.7.1.39
   ATP + L-Homoserine -> ADP + H+ + O-Phospho-L-homoserine  (cytosol)
   Genes: WP_048553375.1

10. Threonine synthase (THRS), EC 4.2.3.1
   H2O + O-Phospho-L-homoserine -> Phosphate + L-Threonine  (cytosol)
   Genes: WP_048553372.1

11. Succinyl-diaminopimelate desuccinylase (SDPDS), EC 3.5.1.18
   H2O + N-Succinyl-LL-2,6-diaminoheptanedioate -> LL-2,6-Diaminoheptanedioate + Succinate  (cytosol)
   Genes: WP_048555703.1 or WP_048556408.1

12. Diaminopimelate epimerase (DAPE), EC 5.1.1.7
   LL-2,6-Diaminoheptanedioate <-> Meso-2,6-Diaminoheptanedioate  (cytosol)
   Genes: WP_048551072.1

13. Diaminopimelate decarboxylase (DAPDC), EC 4.1.1.20
   Meso-2,6-Diaminoheptanedioate + H+ -> CO2 + L-Lysine  (cytosol)
   Genes: WP_048550945.1 or WP_048553365.1

14. Lysine decarboxylase (LYSDC), EC 4.1.1.18
   H+ + L-Lysine -> 1,5-Diaminopentane + CO2  (cytosol)
   Genes: WP_048549886.1

Genes: WP_048555159.1, WP_083455066.1, WP_048555157.1, WP_048550945.1, WP_048553365.1, WP_048551072.1, WP_048553211.1, WP_048549958.1, WP_048551726.1, WP_048553201.1, WP_048556180.1, WP_048553369.1, WP_048553375.1, WP_048549886.1, WP_048555703.1, WP_048556408.1, WP_048552993.1, WP_048554586.1, WP_048552872.1, WP_048554590.1, WP_048553372.1